# GRMZM2G011932 targets

Organism: Zea mays
Source: PlantRegMap
Method: promoter scan with the factor's binding motif, no further support

Genes with the motif in their promoter (672):
AC155610.2_FG007 AC177941.3_FG006 AC183413.3_FG006 AC186408.5_FG005 AC186647.3_FG001 AC187891.3_FG006 AC188735.3_FG001 AC188978.3_FG008 AC189750.4_FG004 AC190693.1_FG009 AC190858.3_FG004 AC191401.3_FG013 AC191622.3_FG005 AC193754.3_FG005 AC194259.3_FG001 AC194341.4_FG004 AC194719.3_FG002 AC194912.3_FG003 AC198515.3_FG011 AC198995.3_FG003 AC202179.3_FG004 AC202549.3_FG008 AC202915.3_FG002 AC203790.3_FG004 AC204325.3_FG003
AC204711.3_FG002 AC206184.4_FG002 AC207628.4_FG002 AC208035.3_FG002 AC208204.3_FG006 AC208915.3_FG010 AC209819.3_FG006 AC209819.3_FG007 AC210302.3_FG004 AC212451.4_FG009 AC216229.3_FG002 AC218940.2_FG004 AC226248.1_FG002 AC226552.2_FG001 AC234154.1_FG008 AC234164.1_FG003 ga3ox2 GRMZM2G000404 GRMZM2G001713 GRMZM2G002119 GRMZM2G003230 GRMZM2G003638 GRMZM2G004468 GRMZM2G005052 GRMZM2G006565
GRMZM2G006894 GRMZM2G007928 GRMZM2G007933 GRMZM2G008032 GRMZM2G008122 GRMZM2G009048 GRMZM2G009265 GRMZM2G010146 GRMZM2G010333 GRMZM2G010933 GRMZM2G011731 GRMZM2G012397 GRMZM2G012479 GRMZM2G012932 GRMZM2G013463 GRMZM2G013538 GRMZM2G013957 GRMZM2G014376 GRMZM2G015033 GRMZM2G015090 GRMZM2G015136 GRMZM2G015352 GRMZM2G016084 GRMZM2G016586 GRMZM2G016657
GRMZM2G016819 GRMZM2G017586 GRMZM2G018082 GRMZM2G018771 GRMZM2G019236 GRMZM2G019361 GRMZM2G019501 GRMZM2G020098 GRMZM2G021299 GRMZM2G022180 GRMZM2G022310 GRMZM2G023794 GRMZM2G024533 GRMZM2G024615 GRMZM2G024733 GRMZM2G025242 GRMZM2G025255 GRMZM2G025671 GRMZM2G026371 GRMZM2G026452 GRMZM2G026724 GRMZM2G026910 GRMZM2G027016 GRMZM2G027075 GRMZM2G027107
GRMZM2G027640 GRMZM2G028516 GRMZM2G029262 GRMZM2G029292 GRMZM2G029519 GRMZM2G029716 GRMZM2G030038 GRMZM2G030402 GRMZM2G030636 GRMZM2G030717 GRMZM2G030731 GRMZM2G030902 GRMZM2G031400 GRMZM2G032531 GRMZM2G033089 GRMZM2G033493 GRMZM2G033694 GRMZM2G034079 GRMZM2G035779 GRMZM2G035820 GRMZM2G036099 GRMZM2G036703 GRMZM2G036832 GRMZM2G037152 GRMZM2G037265
GRMZM2G037591 GRMZM2G038301 GRMZM2G039113 GRMZM2G039417 GRMZM2G039505 GRMZM2G039665 GRMZM2G039976 GRMZM2G040515 GRMZM2G041310 GRMZM2G041312 GRMZM2G042195 GRMZM2G043115 GRMZM2G043484 GRMZM2G043489 GRMZM2G043575 GRMZM2G044143 GRMZM2G044237 GRMZM2G044744 GRMZM2G045243 GRMZM2G046262 GRMZM2G046313 GRMZM2G046382 GRMZM2G046600 GRMZM2G047713 GRMZM2G047867
GRMZM2G047875 GRMZM2G048567 GRMZM2G048697 GRMZM2G049091 GRMZM2G049654 GRMZM2G050177 GRMZM2G050912 GRMZM2G051059 GRMZM2G051764 GRMZM2G051771 GRMZM2G051787 GRMZM2G052476 GRMZM2G053027 GRMZM2G053338 GRMZM2G053384 GRMZM2G053642 GRMZM2G054201 GRMZM2G054227 GRMZM2G054765 GRMZM2G055054 GRMZM2G055125 GRMZM2G055150 GRMZM2G056231 GRMZM2G056442 GRMZM2G056884
GRMZM2G057131 GRMZM2G057176 GRMZM2G057958 GRMZM2G058300 GRMZM2G058310 GRMZM2G058366 GRMZM2G058765 GRMZM2G058832 GRMZM2G059129 GRMZM2G059191 GRMZM2G059678 GRMZM2G059740 GRMZM2G059753 GRMZM2G060011 GRMZM2G060079 GRMZM2G060344 GRMZM2G060647 GRMZM2G060690 GRMZM2G060721 GRMZM2G060742 GRMZM2G061446 GRMZM2G061830 GRMZM2G062129 GRMZM2G062555 GRMZM2G063328
GRMZM2G063717 GRMZM2G064107 GRMZM2G065076 GRMZM2G065205 GRMZM2G065245 GRMZM2G065896 GRMZM2G065908 GRMZM2G066029 GRMZM2G066290 GRMZM2G066440 GRMZM2G066489 GRMZM2G066867 GRMZM2G067371 GRMZM2G067638 GRMZM2G067710 GRMZM2G067883 GRMZM2G068547 GRMZM2G068657 GRMZM2G068715 GRMZM2G069458 GRMZM2G069486 GRMZM2G070284 GRMZM2G070575 GRMZM2G070780 GRMZM2G070831
GRMZM2G071163 GRMZM2G071208 GRMZM2G071714 GRMZM2G072493 GRMZM2G072926 GRMZM2G073054 GRMZM2G073750 GRMZM2G074472 GRMZM2G075244 GRMZM2G075655 GRMZM2G076152 GRMZM2G076263 GRMZM2G077293 GRMZM2G077463 GRMZM2G077486 GRMZM2G079196 GRMZM2G079236 GRMZM2G080176 GRMZM2G080390 GRMZM2G080521 GRMZM2G081032 GRMZM2G081953 GRMZM2G082664 GRMZM2G083427 GRMZM2G083437
GRMZM2G084046 GRMZM2G084727 GRMZM2G085476 GRMZM2G085713 GRMZM2G085845 GRMZM2G086541 GRMZM2G087243 GRMZM2G087924 GRMZM2G088132 GRMZM2G088753 GRMZM2G089596 GRMZM2G089962 GRMZM2G090172 GRMZM2G090213 GRMZM2G090230 GRMZM2G090647 GRMZM2G090736 GRMZM2G090887 GRMZM2G090905 GRMZM2G091285 GRMZM2G091302 GRMZM2G092182 GRMZM2G092991 GRMZM2G093119 GRMZM2G093217
GRMZM2G093643 GRMZM2G094028 GRMZM2G095255 GRMZM2G097406 GRMZM2G097659 GRMZM2G098496 GRMZM2G098674 GRMZM2G098714 GRMZM2G100043 GRMZM2G100208 GRMZM2G101350 GRMZM2G101480 GRMZM2G101502 GRMZM2G101938 GRMZM2G102786 GRMZM2G104199 GRMZM2G104226 GRMZM2G104246 GRMZM2G104390 GRMZM2G104549 GRMZM2G105644 GRMZM2G106136 GRMZM2G106190 GRMZM2G106263 GRMZM2G107109
GRMZM2G107665 GRMZM2G108285 GRMZM2G108981 GRMZM2G109731 GRMZM2G110000 GRMZM2G110558 GRMZM2G111975 GRMZM2G113156 GRMZM2G113480 GRMZM2G113899 GRMZM2G114153 GRMZM2G114552 GRMZM2G114613 GRMZM2G114924 GRMZM2G116053 GRMZM2G116517 GRMZM2G117113 GRMZM2G117369 GRMZM2G117482 GRMZM2G117507 GRMZM2G117558 GRMZM2G117956 GRMZM2G118072 GRMZM2G119219 GRMZM2G121047
GRMZM2G122793 GRMZM2G123119 GRMZM2G123820 GRMZM2G123901 GRMZM2G124143 GRMZM2G124436 GRMZM2G124667 GRMZM2G124974 GRMZM2G125544 GRMZM2G126349 GRMZM2G126496 GRMZM2G126574 GRMZM2G127598 GRMZM2G128114 GRMZM2G128214 GRMZM2G128564 GRMZM2G129175 GRMZM2G129453 GRMZM2G130167 GRMZM2G130314 GRMZM2G130332 GRMZM2G132706 GRMZM2G132929 GRMZM2G132956 GRMZM2G132958
GRMZM2G133275 GRMZM2G133396 GRMZM2G133958 GRMZM2G134313 GRMZM2G134508 GRMZM2G134749 GRMZM2G134863 GRMZM2G135317 GRMZM2G135320 GRMZM2G135513 GRMZM2G135703 GRMZM2G135803 GRMZM2G136341 GRMZM2G136538 GRMZM2G136567 GRMZM2G136700 GRMZM2G136859 GRMZM2G136998 GRMZM2G137574 GRMZM2G138252 GRMZM2G138423 GRMZM2G138450 GRMZM2G138475 GRMZM2G138870 GRMZM2G138997
GRMZM2G139041 GRMZM2G139710 GRMZM2G139803 GRMZM2G139805 GRMZM2G140094 GRMZM2G140524 GRMZM2G140991 GRMZM2G141679 GRMZM2G141723 GRMZM2G141760 GRMZM2G141940 GRMZM2G142802 GRMZM2G142859 GRMZM2G144173 GRMZM2G144197 GRMZM2G144346 GRMZM2G145061 GRMZM2G145133 GRMZM2G145595 GRMZM2G145709 GRMZM2G146514 GRMZM2G146847 GRMZM2G147271 GRMZM2G147629 GRMZM2G147721
GRMZM2G148087 GRMZM2G148333 GRMZM2G148864 GRMZM2G149091 GRMZM2G149104 GRMZM2G149317 GRMZM2G150248 GRMZM2G150906 GRMZM2G151519 GRMZM2G151549 GRMZM2G151616 GRMZM2G151807 GRMZM2G151955 GRMZM2G151977 GRMZM2G152135 GRMZM2G152373 GRMZM2G152523 GRMZM2G152553 GRMZM2G152616 GRMZM2G153292 GRMZM2G153760 GRMZM2G154648 GRMZM2G155776 GRMZM2G155873 GRMZM2G156737
GRMZM2G156904 GRMZM2G158668 GRMZM2G159013 GRMZM2G159732 GRMZM2G159752 GRMZM2G160231 GRMZM2G160752 GRMZM2G161302 GRMZM2G161335 GRMZM2G161377 GRMZM2G161566 GRMZM2G162295 GRMZM2G163304 GRMZM2G163323 GRMZM2G163572 GRMZM2G163574 GRMZM2G164225 GRMZM2G165011 GRMZM2G165387 GRMZM2G165535 GRMZM2G165921 GRMZM2G166044 GRMZM2G166145 GRMZM2G166931 GRMZM2G168337
GRMZM2G168428 GRMZM2G168833 GRMZM2G168886 GRMZM2G168984 GRMZM2G169593 GRMZM2G169747 GRMZM2G170047 GRMZM2G170362 GRMZM2G170558 GRMZM2G171068 GRMZM2G171163 GRMZM2G171426 GRMZM2G171444 GRMZM2G171569 GRMZM2G172427 GRMZM2G173536 GRMZM2G173771 GRMZM2G173809 GRMZM2G175258 GRMZM2G175525 GRMZM2G175661 GRMZM2G175910 GRMZM2G176721 GRMZM2G177213 GRMZM2G178169
GRMZM2G178247 GRMZM2G178852 GRMZM2G179024 GRMZM2G179528 GRMZM2G179984 GRMZM2G180044 GRMZM2G180618 GRMZM2G180639 GRMZM2G180691 GRMZM2G180782 GRMZM2G181111 GRMZM2G181362 GRMZM2G301536 GRMZM2G302233 GRMZM2G302639 GRMZM2G303426 GRMZM2G304091 GRMZM2G305406 GRMZM2G305822 GRMZM2G306802 GRMZM2G308707 GRMZM2G308884 GRMZM2G309950 GRMZM2G310674 GRMZM2G311187
GRMZM2G315885 GRMZM2G316136 GRMZM2G319074 GRMZM2G320117 GRMZM2G321121 GRMZM2G321153 GRMZM2G325038 GRMZM2G326825 GRMZM2G329901 GRMZM2G333079 GRMZM2G333478 GRMZM2G337701 GRMZM2G337892 GRMZM2G340656 GRMZM2G341460 GRMZM2G343445 GRMZM2G349193 GRMZM2G349428 GRMZM2G351577 GRMZM2G351977 GRMZM2G352339 GRMZM2G353343 GRMZM2G356452 GRMZM2G357595 GRMZM2G358076
GRMZM2G361535 GRMZM2G361659 GRMZM2G362470 GRMZM2G364851 GRMZM2G364982 GRMZM2G366020 GRMZM2G366977 GRMZM2G367092 GRMZM2G367834 GRMZM2G368890 GRMZM2G368908 GRMZM2G369481 GRMZM2G374213 GRMZM2G374336 GRMZM2G381453 GRMZM2G383088 GRMZM2G387227 GRMZM2G388539 GRMZM2G389625 GRMZM2G390889 GRMZM2G394500 GRMZM2G396049 GRMZM2G396076 GRMZM2G400718 GRMZM2G402027
GRMZM2G402797 GRMZM2G404121 GRMZM2G405071 GRMZM2G407273 GRMZM2G407913 GRMZM2G408038 GRMZM2G408989 GRMZM2G411771 GRMZM2G413226 GRMZM2G418689 GRMZM2G419290 GRMZM2G420108 GRMZM2G420436 GRMZM2G420715 GRMZM2G422061 GRMZM2G426591 GRMZM2G429241 GRMZM2G429658 GRMZM2G429662 GRMZM2G429955 GRMZM2G430266 GRMZM2G430500 GRMZM2G430902 GRMZM2G430995 GRMZM2G431314
GRMZM2G432176 GRMZM2G434445 GRMZM2G436319 GRMZM2G438606 GRMZM2G441687 GRMZM2G443308 GRMZM2G444819 GRMZM2G445338 GRMZM2G447657 GRMZM2G451533 GRMZM2G452453 GRMZM2G456357 GRMZM2G457211 GRMZM2G457889 GRMZM2G459003 GRMZM2G459142 GRMZM2G459841 GRMZM2G461447 GRMZM2G462261 GRMZM2G462481 GRMZM2G463318 GRMZM2G464818 GRMZM2G468585 GRMZM2G471051 GRMZM2G471269
GRMZM2G472187 GRMZM2G472236 GRMZM2G472696 GRMZM2G473960 GRMZM2G475017 GRMZM2G475647 GRMZM2G476652 GRMZM2G480809 GRMZM2G489573 GRMZM2G501099 GRMZM2G508335 GRMZM2G524937 GRMZM2G531231 GRMZM2G532127 GRMZM2G544775 GRMZM2G546373 GRMZM2G563726 GRMZM2G589424 GRMZM2G590450 GRMZM2G700713 GRMZM2G700964 GRMZM2G701024 GRMZM2G701192 GRMZM2G701757 GRMZM2G702166
GRMZM2G702490 GRMZM2G702599 GRMZM2G702697 GRMZM2G702699 GRMZM2G702948 GRMZM2G703077 GRMZM2G703444 GRMZM5G800610 GRMZM5G807767 GRMZM5G809335 GRMZM5G811469 GRMZM5G811948 GRMZM5G813651 GRMZM5G815323 GRMZM5G816314 GRMZM5G818812 GRMZM5G827171 GRMZM5G832989 GRMZM5G833760 GRMZM5G840002 GRMZM5G840909 GRMZM5G843368 GRMZM5G859316 GRMZM5G861196 GRMZM5G862219
GRMZM5G862757 GRMZM5G862857 GRMZM5G868767 GRMZM5G874545 GRMZM5G874896 GRMZM5G875502 GRMZM5G878139 GRMZM5G879193 GRMZM5G883025 GRMZM5G884316 GRMZM5G888945 GRMZM5G890190 GRMZM5G890636 GRMZM5G894156 GRMZM5G897926 GRMZM6G741620 MIR167a MIR395f MIR395g pco097024a PER42 z1A1_2

Family: bZIP
